Organism: Chryseolinea serpens. Proteins placed by automatic annotation (unreviewed entries).

Sub-pathway: sulfite from sulfate
Step 2 of 3: adenylyl-sulfate kinase (EC 2.7.1.25). Genes: cysC (SAMN04488109_0927, A0A1M5KZE6)
  adenosine 5'-phosphosulfate + ATP = 3'-phosphoadenylyl sulfate + ADP + H(+) [RHEA:24152]

Pathway: hydrogen sulfide biosynthesis (sulfur metabolism) in Chryseolinea serpens.
